# Cytoskeleton in muscle cells - Zea mays (maize)
KEGG pathway zma04820
Organism: Zea mays (maize) (Eukaryotes > Plants > Monocots > Grass family)
Genes are placed on KEGG's reference pathway by orthology. The organism may not use every step.
Class: Cellular Processes > Cell motility

## Genes
100193381: uncharacterized protein LOC100193381 [K10365]
100273564: uncharacterized protein LOC100273564 [K10364]
100274470: uncharacterized protein LOC100274470 [K01689; EC 4.2.1.11]
100275036: uncharacterized protein LOC100275036 [K01490; EC 3.5.4.6]
100280181: uncharacterized protein LOC100280181 [K19347]
100283280: enolase [K01689; EC 4.2.1.11]
100283381: uncharacterized protein LOC100283381 [K19347]
100285122: F-actin capping protein alpha subunit [K10364]
100382006: uncharacterized protein LOC100382006 isoform 1 [K01490; EC 3.5.4.6]
100502326: enolase [K01689; EC 4.2.1.11]
103631112: enolase 1-like [K01689; EC 4.2.1.11]
eno2 (542316): enolase 2 [K01689; EC 4.2.1.11]
732811: enolase 1 [K01689; EC 4.2.1.11]
